L-arginine degradation via AST pathway in Pseudomonas linyingensis

Class: Amino-acid degradation. Proteins placed by automatic annotation (unreviewed entries).

Sub-pathway: L-glutamate and succinate from L-arginine
Step 5 of 5: succinylglutamate desuccinylase (EC 3.5.1.96). Genes: astE (SAMN05216201_11590, A0A1H7B5M9)
  N-succinyl-L-glutamate + H2O = L-glutamate + succinate [RHEA:15169]
